Organism: Solitalea koreensis. Proteins placed by automatic annotation (unreviewed entries).

Sub-pathway: L-threonine from L-aspartate
Step 1 of 5: aspartate kinase (EC 2.7.2.4). Genes: SAMN06265350_102181 (A0A521BGH8), SAMN06265350_102295 (A0A521BLB6)
  L-aspartate + ATP = 4-phospho-L-aspartate + ADP [RHEA:23776]
Step 1 of 5: aspartate kinase (EC 2.7.2.4); homoserine dehydrogenase (EC 1.1.1.3). Genes: SAMN06265350_101619 (A0A521B202)
  L-aspartate + ATP = 4-phospho-L-aspartate + ADP [RHEA:23776]
  L-homoserine + NAD(+) = L-aspartate 4-semialdehyde + NADH + H(+) [RHEA:15757]
  L-homoserine + NADP(+) = L-aspartate 4-semialdehyde + NADPH + H(+) [RHEA:15761]
Step 2 of 5: aspartate-semialdehyde dehydrogenase (EC 1.2.1.11). Genes: asd (SAMN06265350_104135, A0A521CJL4)
  L-aspartate 4-semialdehyde + phosphate + NADP(+) = 4-phospho-L-aspartate + NADPH + H(+) [RHEA:24284]
Step 4 of 5: homoserine kinase (EC 2.7.1.39). Genes: thrB (SAMN06265350_101620, A0A521B1Y1)
  L-homoserine + ATP = O-phospho-L-homoserine + ADP + H(+) [RHEA:13985]
Step 5 of 5: threonine synthase (EC 4.2.3.1). Genes: SAMN06265350_101621 (A0A521B1Z7)
  O-phospho-L-homoserine + H2O = L-threonine + phosphate [RHEA:10840]

Not placed at a step:
Other members. Genes: SAMN06265350_10697 (A0A521DBQ0)

Pathway: L-threonine biosynthesis (amino-acid biosynthesis) in Solitalea koreensis.
